MapMan bin: Cell cycle organisation > germline development > gamete fusion > gamete adhesion factor (GEX2)
Species: Pisum sativum
Database: MapMan bin assignment (PLAZA 5.0)
Identifier: 13.7.2.3
Parent bin: Cell cycle organisation > germline development > gamete fusion

Genes assigned to this bin (1):
- Psat1g155720
